Protein modification > phosphorylation > CAMK protein kinase superfamily > protein kinase (CRK)
Gossypium hirsutum, MapMan bin assignment (PLAZA 5.0)

Identifier: 18.4.5.5
Parent bin: Protein modification > phosphorylation > CAMK protein kinase superfamily

Genes assigned to this bin (17):
Gohir.A03G191500 Gohir.A07G135100 Gohir.A08G103200 Gohir.A09G115300 Gohir.A11G099700 Gohir.A11G190000 Gohir.A12G070000 Gohir.A12G083299 Gohir.A13G038900 Gohir.D02G212400 Gohir.D07G139900 Gohir.D08G115000 Gohir.D09G112100 Gohir.D11G104200 Gohir.D11G196800 Gohir.D12G088800 Gohir.D13G037400
